Organism: Beta vulgaris
Source: MapMan bin assignment (PLAZA 5.0)

Genes assigned to this bin (5):
EL10Ac2g03717, EL10Ac9g21804, EL10Ac8g18519, EL10Ac3g06464, EL10Ac9g20795

MapMan bin: Cell wall organisation > cell wall proteins > hydroxyproline-rich glycoprotein activities > extensin activities > LRR-domain extensin
Identifier: 21.4.1.3.2
Parent bin: Cell wall organisation > cell wall proteins > hydroxyproline-rich glycoprotein activities > extensin activities
